superoxide radicals degradation

Organism: Capsicum annuum
Source: CannuumCyc enzyme list, placed on PMN pathways by enzyme name (computationally predicted pathway/genome database)

Steps:
1. 2 superoxide + 2 H+ => hydrogen peroxide + dioxygen (EC 1.15.1.1; SUPEROX-DISMUT-RXN; location: periplasm (sensu Gram-negative Bacteria), cytosol)
   enzyme: superoxide dismutase, encoded by CA10g01740, CA12g06850, CA00g10900, CA00g53630, CA00g53640, CA08g13330, CA08g13340, CA08g13350, CA01g25550, CA00g92420, CA05g11880, CA05g14670, CA05g15860, CA06g07250, CA06g09510
2. 2 hydrogen peroxide => 2 H2O + dioxygen (EC 1.11.1.6, 1.11.1.21; CATAL-RXN; location: periplasm (sensu Gram-negative Bacteria), cytosol)
   enzyme: catalase, encoded by CA12g18140, CA12g18150, CA02g19830, CA04g22770

Genes (19): CA10g01740, CA12g06850, CA00g10900, CA00g53630, CA00g53640, CA08g13330, CA08g13340, CA08g13350, CA01g25550, CA00g92420, CA05g11880, CA05g14670, CA05g15860, CA06g07250, CA06g09510, CA12g18140, CA12g18150, CA02g19830, CA04g22770

Identifier: DETOX1-PWY
Synonyms: removal of superoxide radicals
Pathway class: Reactive Oxygen Species Degradation
Part of: reactive oxygen species degradation
Evidence in the reference record: experimental

Summary (from the reference record of this pathway):
General background: All organisms living in an aerobic environment are exposed to reactive oxygen species (ROS) that are formed through metabolic processes and various environmental stresses such as drought, air pollutants, UV light and high light intensities, chilling temperatures and external chemicals [PMID 11997379]. ROS such as superoxide- and hydroxyl radicals as well as hydrogen peroxide can cause significant damage to cell organelles accommodating vital metabolic processes such as photosynthesis and respiration. Plants have developed a defense system to face oxidative stress and scavenge oxidative radicals in form of enzymes that can detoxify ROS, such as superoxide dismutase (SOD) and catalase (CAT) (this pathway). Active oxygen species are produced during the beta-oxidation of fatty acids or as a result of photorespiration [PMID 8819328]. Arabidopsis thaliana, a member of the mustard family (oilseed plants) stores energy reserves preliminary as lipids that undergo β-oxidation during germination. As a result of that metabolic process H2O2 is produced which is detoxified by catalase. Superoxide radicals are by-products of any electron chain operating in plant cells which are disposed by superoxide dismutase. As a result ROS can be found in any compartment of the cell and plants have developed small gene families encoding for SOD and CAT that are operating in the various cell compartments [PMID 9765550] [PMID 9214587]. About the pathway: SOD's represent the first line of defense against ROS converting superoxide radicals to hydrogen peroxide and water. SOD's are differentiated with regard to their metal cofactor. There are iron-dependent, manganese-dependent and copper/zinc-dependent SOD's found in plants which differ not only by their metal cofactor but also by their subcellular location. FeSOD's are located in chloroplasts and are regarded as the most ancient SOD group. MnSOD's are found in the mitochondrion and the peroxisome and are structurally very similar to FeSOD's. The last group, the Cu-ZnSOD's operates in chloroplasts, the cytosol and even extracellular space. They are structurally very different from the other two SOD groups because of the different electrical properties of copper in comparison to iron or manganese that caused a major structural change of the protein [PMID 11997379]. To date seven SOD's have been identified Arabidopsis, three of them iron-dependent, three having copper as metal cofactor and one manganese-dependent SOD [PMID 1731963] [PMID 2263641] [PMID 9765550]. It has been demonstrated that a copper-chaperone (AtCCS, At1g12520) is crucial for the activation of all three Cu/Zn-dependent SOD's in Arabdiopsis. The SOD holoenzyme usually constitutes either a homodimer or a homotetramer. However, the exact composition of the SOD's in Arabidopsis is currently not known and remains to be verified (here displayed as polypeptides). Catalase is second in the defense line against active oxygen converting hydrogen peroxide into water and oxygen. Three genes encoding subunits of catalase and at least 6 catalase isoenzymes have been identified in Arabidopsis so far [PMID 12232134] [PMID 9214587] [PMID 8819328] [PMID 8668130]. Besides their implication in detoxifying ROS, catalase is thought to play a role in the signal transduction pathway in plants leading to the development of SAR (systemic aquired resistance) [PMID 7953568]. The functional protein of catalase is a tetramer but the question whether it exists as homo- or heterotetramer of the corresponding subunits remains to be investigated.
